LPS core biosynthesis in Gelidibacter algens

Class: Bacterial outer membrane biogenesis. Proteins placed by automatic annotation (unreviewed entries).

Member: lipid IVA 3-deoxy-D-manno-octulosonic acid transferase (EC 2.4.99.12). Genes: LX77_02530 (A0A1A7R2B7)
  lipid IVA (E. coli) + CMP-3-deoxy-beta-D-manno-octulosonate = alpha-Kdo-(2->6)-lipid IVA (E. coli) + CMP + H(+) [RHEA:28066]
